EMBL GEMs Salinicoccus alkaliphilus DSM 16010: Alternate Carbon Metabolism
Organism: Salinicoccus alkaliphilus DSM 16010
75 reactions and 50 genes.
The model file names no subsystems; reactions are grouped by the subsystem or pathway that their identifiers have in BiGG, VMH, KEGG or MetaCyc, so a group may be only a fragment of its pathway.

reaction | equation | compartment | EC | gene rule | PMID
2DGLCNRx: 2-dehydro-D-gluconate reductase (NADH) | H+ + NADH + 2-Dehydro-D-gluconate => D-Gluconate + NAD+ | cytosol | - | WP_072710826.1 | -
5DGLCNR: 5-dehydro-D-gluconate reductase | 5-Dehydro-D-gluconate + H+ + NADPH <=> D-Gluconate + NADP+ | cytosol | 1.1.1.69 | WP_072708769.1 or WP_072708794.1 | -
2DGLCNRy: 2-dehydro-D-gluconate reductase (NADPH) | H+ + NADPH + 2-Dehydro-D-gluconate => D-Gluconate + NADP+ | cytosol | 1.1.1.215 | WP_072710826.1 | -
2HH24DDH1: 2hh24dd hydratase | H2O + 2-Hydroxyhepta-2-4-dienedioate => 2,4-Dihydroxyhept-2-enedioate | cytosol | - | WP_072710719.1 | -
DHEDAA: 2,4-dihydroxyhept-2-ene-1,7-dioic acid aldolase | 2,4-Dihydroxyhept-2-enedioate => Pyruvate + Succinic semialdehyde | cytosol | 4.1.2.52 | - | -
MCITL2: Methylisocitrate lyase | Methylisocitrate <=> Pyruvate + Succinate | cytosol | 4.1.3.30 | - | -
ACNML: N-Acetylneuraminate lyase | N-Acetylneuraminate => N-Acetyl-D-mannosamine + Pyruvate | cytosol | 4.1.3.3 | - | -
AMANK: N-acetyl-D-mannosamine kinase | N-Acetyl-D-mannosamine + ATP => N-Acetyl-D-mannosamine 6-phosphate + ADP + H+ | cytosol | 2.7.1.60 | WP_072709719.1 | -
AMANAPEr: N-acetylmannosamine 6-phosphate epimerase | N-Acetyl-D-mannosamine 6-phosphate <=> N-Acetyl-D-glucosamine 6-phosphate | cytosol | 5.1.3.9 | - | -
AGDC: N-acetylglucosamine-6-phosphate deacetylase | N-Acetyl-D-glucosamine 6-phosphate + H2O => Acetate + D-Glucosamine 6-phosphate | cytosol | 3.5.1.25 | WP_072710655.1 | -
G6PDA: Glucosamine-6-phosphate deaminase | D-Glucosamine 6-phosphate + H2O => D-Fructose 6-phosphate + Ammonium | cytosol | 3.5.99.6 | WP_072710644.1 | -
ALCD1: Alcohol dehydrogenase (methanol) | Methanol + NAD+ <=> Formaldehyde + H+ + NADH | cytosol | 1.1.1.244 | WP_084670211.1 | -
ALCD19: Alcohol dehydrogenase (glycerol) | D-Glyceraldehyde + H+ + NADH <=> Glycerol + NAD+ | cytosol | 1.1.1.72 | WP_072710770.1 | -
GLYCDx: Glycerol dehydrogenase | Glycerol + NAD+ => Dihydroxyacetone + H+ + NADH | cytosol | 1.1.1.6 | - | -
GLYK: Glycerol kinase | ATP + Glycerol => ADP + Glycerol 3-phosphate + H+ | cytosol | 2.7.1.30 | WP_072710053.1 | -
G3PD2: Glycerol-3-phosphate dehydrogenase (NADP) | Glycerol 3-phosphate + NADP+ <=> Dihydroxyacetone phosphate + H+ + NADPH | cytosol | 1.1.1.94 | WP_072707767.1 | -
TGBPA: Tagatose-bisphosphate aldolase | D-Tagatose 1,6-biphosphate <=> Dihydroxyacetone phosphate + Glyceraldehyde 3-phosphate | cytosol | 4.1.2.40 | - | -
ALCD4: Alcohol dehydrogenase (butanol) | NAD+ + Butanol <=> Butanal + H+ + NADH | cytosol | 1.1.1, 1.1.1.- | WP_072710657.1 or WP_072710770.1 | -
ALDD4: Aldehyde dehydrogenase (butanal, NAD) | Butanal + H2O + NAD+ => Butyrate (n-C4:0) + 2 H+ + NADH | cytosol | - | WP_072710385.1 | -
BUTCT: Acetyl-CoA:butyrate-CoA transferase | Acetyl-CoA + Butyrate (n-C4:0) => Acetate + Butanoyl-CoA | cytosol | 2.8.3.8 | WP_072709071.1 and WP_072709073.1 | -
FAO4: Fatty acid oxidation (Butanoyl-CoA ) | Butanoyl-CoA + FAD + H2O + NAD+ => Acetoacetyl-CoA + FADH2 + H+ + NADH | cytosol | - | - | -
ALDD3y: Aldehyde dehydrogenase (propanal, NADP) | H2O + NADP+ + Propanal => 2 H+ + NADPH + Propionate (n-C3:0) | cytosol | - | WP_072710260.1 | -
PPAKr: Propionate kinase | ADP + Propanoyl phosphate <=> ATP + Propionate (n-C3:0) | cytosol | 2.7.2.15 | WP_072707438.1 | -
ALLTAMH: Allantoate amidohydrolase | Allantoate + 2 H+ + 2 H2O => CO2 + 2 Ammonium + (-)-Ureidoglycolate | cytosol | 3.5.3.9 | WP_072709955.1 or WP_072710326.1 | -
ARABDI: L-fucose isomerase | D Arabinose <=> D-Ribulose | cytosol | 5.3.1.3 | WP_072708208.1 | -
CYTDH: Cytidine hydrolase | Cytidine + H2O => Cytosine + D-Ribose | cytosol | 3.2.2.8 | WP_072708152.1 | -
RBK: Ribokinase | ATP + D-Ribose => ADP + H+ + Alpha-D-Ribose 5-phosphate | cytosol | 2.7.1.15 | WP_072707170.1 or WP_072708150.1 | -
PPM: Phosphopentomutase | Alpha-D-Ribose 1-phosphate <=> Alpha-D-Ribose 5-phosphate | cytosol | 5.4.2, 5.4.2.2, 5.4.2.7 | WP_072707797.1 | -
DRBK: Deoxyribokinase | ATP + Deoxyribose => 2-Deoxy-D-ribose 5-phosphate + ADP + H+ | cytosol | 2.7.1.15 | WP_072708150.1 | -
DRPA: Deoxyribose-phosphate aldolase | 2-Deoxy-D-ribose 5-phosphate => Acetaldehyde + Glyceraldehyde 3-phosphate | cytosol | 4.1.2.4 | WP_072707965.1 | -
ALDD2x: Aldehyde dehydrogenase (acetaldehyde, NAD) | Acetaldehyde + H2O + NAD+ => Acetate + 2 H+ + NADH | cytosol | 1.2.1.5 | WP_072709985.1 or WP_072710260.1 or WP_072710385.1 | -
ALDD2y: Aldehyde dehydrogenase (acetaldehyde, NADP) | Acetaldehyde + H2O + NADP+ => Acetate + 2 H+ + NADPH | cytosol | 1.2.1.5 | WP_072710260.1 | -
PPM2: Phosphopentomutase 2 (deoxyribose) | 2-Deoxy-D-ribose 1-phosphate <=> 2-Deoxy-D-ribose 5-phosphate | cytosol | 5.4.2.7 | WP_072707797.1 | -
FFSD: Beta-fructofuranosidase | H2O + Sucrose 6-phosphate => D-Fructose + D-Glucose 6-phosphate | cytosol | 3.2.1.26 | WP_072710192.1 | -
HEX7: Hexokinase (D-fructose:ATP) | ATP + D-Fructose => ADP + D-Fructose 6-phosphate + H+ | cytosol | 2.7.1.4 | - | -
PGMT: Phosphoglucomutase | D-Glucose 1-phosphate <=> D-Glucose 6-phosphate | cytosol | 5.4.2.5 | WP_072710992.1 | -
FORCT: Formyl-CoA Transferase | Formyl-CoA + Oxalate <=> Formate + Oxalyl-CoA | cytosol | 2.8.3.16 | WP_072707249.1 | -
GLTPD: Galactitol-1-phosphate dehydrogenase | Galactitol 1-phosphate + NAD+ <=> H+ + NADH + D-Tagatose 6-phosphate | cytosol | 1.1.1.251, 1.1.1. | - | -
PFK_2: Phosphofructokinase | ATP + D-Tagatose 6-phosphate => ADP + H+ + D-Tagatose 1,6-biphosphate | cytosol | 2.7.1.56 | WP_072707467.1 | -
GUI1: Glucuronate isomerase (D-glucuronate) | D-Glucuronate <=> D-Fructuronate | cytosol | 5.3.1.12 | WP_072708800.1 | -
MANAO: Mannonate oxidoreductase | D-Mannonate + NAD+ <=> D-Fructuronate + H+ + NADH | cytosol | 1.1.1.57 | - | -
GUI2: Glucuronate isomerase (D-galacturonate) | D-Galacturonate <=> D-Tagaturonate | cytosol | 5.3.1.12 | WP_072708800.1 | -
HPYRI: Hydroxypyruvate isomerase | Hydroxypyruvate <=> 2-Hydroxy-3-oxopropanoate | cytosol | 5.3.1.22 | - | -
TRSARr: Tartronate semialdehyde reductase | 2-Hydroxy-3-oxopropanoate + H+ + NADH <=> (R)-Glycerate + NAD+ | cytosol | 1.1.1.60 | WP_072708052.1 | -
HPYRRx: Hydroxypyruvate reductase (NADH) | H+ + Hydroxypyruvate + NADH => (R)-Glycerate + NAD+ | cytosol | 1.1.1.81 | WP_072709809.1 or WP_072710826.1 or WP_084670173.1 | -
HPYRRy: Hydroxypyruvate reductase (NADPH) | H+ + Hydroxypyruvate + NADPH => (R)-Glycerate + NADP+ | cytosol | 1.1.1.81 | WP_072710826.1 | -
HXCT: Acetyl-CoA:hexanoate-CoA transferase | Acetyl-CoA + Hexanoate (n-C6:0) => Acetate + Hexanoyl-CoA (n-C6:0CoA) | cytosol | 2.8.3.8 | WP_072709071.1 and WP_072709073.1 | -
LCADi: Lactaldehyde dehydrogenase | H2O + L-Lactaldehyde + NAD+ => 2 H+ + L-Lactate + NADH | cytosol | 1.2.1.22 | WP_072710260.1 or WP_072710385.1 | -
LCARS: Lacaldehyde reductase (S-propane-1,2-diol forming) | H+ + L-Lactaldehyde + NADH <=> (S)-Propane-1,2-diol + NAD+ | cytosol | 1.1.1.77 | WP_072710657.1 | -
MALDDH: Malate decarboxylating oxidoreductase (decarboxylating) | D-Malate + NAD+ => CO2 + NADH + Pyruvate | cytosol | 1.1.1.83 | WP_072710543.1 | -
MLTG5: Maltodextrin glucosidase (maltoheptaose) | H2O + Maltoheptaose => D-Glucose + Maltohexaose | cytosol | 3.2.1.20 | WP_072709880.1 | -
MLTG4: Maltodextrin glucosidase (maltohexaose) | H2O + Maltohexaose => D-Glucose + Maltopentaose | cytosol | 3.2.1.20 | WP_072709880.1 | -
MLTG3: Maltodextrin glucosidase (maltopentaose) | H2O + Maltopentaose => D-Glucose + Maltotetraose | cytosol | 3.2.1.74 | WP_072709880.1 | -
MLTG2: Maltodextrin glucosidase (maltotetraose) | H2O + Maltotetraose => D-Glucose + Maltotriose | cytosol | - | WP_072709880.1 | -
MLTG1: Maltodextrin glucosidase (maltotriose) | H2O + Maltotriose => D-Glucose + Maltose | cytosol | 3.2.1.20 | WP_072709880.1 | -
MNNH: D-mannonate hydrolyase | D-Mannonate => 2-Dehydro-3-deoxy-D-gluconate + H2O | cytosol | 4.2.1.8 | WP_072708798.1 | -
DDGLK: 2-dehydro-3-deoxygluconokinase | 2-Dehydro-3-deoxy-D-gluconate + ATP => 2-Dehydro-3-deoxy-D-gluconate 6-phosphate + ADP + H+ | cytosol | 2.7.1.45 | WP_072708792.1 | -
OP4ENH: 2-oxopent-4-enoate hydratase | H2O + 2-Oxopent-4-enoate => 4-Hydroxy-2-oxopentanoate | cytosol | 4.2.1.80 | WP_072710201.1 or WP_072710719.1 | -
HOPNTAL: 4-hydroxy-2-oxopentanoate aldolase | 4-Hydroxy-2-oxopentanoate => Acetaldehyde + Pyruvate | cytosol | 4.1.3.39 | WP_072710363.1 | -
PGLYCP: Phosphoglycolate phosphatase | 2-Phosphoglycolate + H2O => Glycolate + Phosphate | cytosol | 3.1.3.18 | WP_072710418.1 | -
PMANM: Phosphomannomutase | D-Mannose 1-phosphate <=> D-Mannose 6-phosphate | cytosol | 5.4.2.8 | WP_072708403.1 | -
MN6PP: Mannose 6-phosphate phosphatase | H2O + D-Mannose 6-phosphate => D-Mannose + Phosphate | cytosol | - | WP_072709807.1 | -
HEX4: Hexokinase (D-mannose:ATP) | ATP + D-Mannose => ADP + H+ + D-Mannose 6-phosphate | cytosol | 2.7.1.7 | - | -
POR3b: Pyruvate synthase | 2-Oxobutanoate + CoA + Ferredoxin (oxidized form 4:2) <=> CO2 + H+ + Propanoyl-CoA + Ferredoxin (reduced form 4:2) | cytosol | - | - | -
VOR1b: 4-methyl-2-oxopentaoate dehydrogenase (ferredoxin) | 4-Methyl-2-oxopentanoate + CoA + Ferredoxin (oxidized form 4:2) <=> CO2 + H+ + Isovaleryl-CoA + Ferredoxin (reduced form 4:2) | cytosol | - | - | -
VOR3b: 3-methyl-2-oxopentanoate dehydrogenase (ferredoxin) | (S)-3-Methyl-2-oxopentanoate + CoA + Ferredoxin (oxidized form 4:2) <=> CO2 + H+ + 2-Methylbutanoyl-CoA + Ferredoxin (reduced form 4:2) | cytosol | - | - | -
MCITS: 2-methylcitrate synthase | H2O + Oxaloacetate + Propanoyl-CoA => 2-Methylcitrate + CoA + H+ | cytosol | 2.3.3.5 | - | -
MCITD: 2-methylcitrate dehydratase | 2-Methylcitrate => Cis-2-Methylaconitate + H2O | cytosol | 4.2.1.79 | - | -
MICITDr: 2-methylisocitrate dehydratase | Cis-2-Methylaconitate + H2O <=> Methylisocitrate | cytosol | 4.2.1.99 | WP_072709410.1 | -
PTA2: Phosphate acetyltransferase | Phosphate + Propanoyl-CoA => CoA + Propanoyl phosphate | cytosol | 2.3.1.8 | WP_072710406.1 | -
SUCR: Sucrose hydrolyzing enzyme | H2O + Sucrose => D-Fructose + D-Glucose | cytosol | 3.2.1.48 | WP_072709880.1 or WP_072710192.1 | -
TAUDO: Taurine dioxygenase | 2-Oxoglutarate + O2 + Taurine => Aminoacetaldehyde + CO2 + H+ + Sulfite + Succinate | cytosol | 1.14.11.17 | - | -
TRE6PH: Trehalose-6-phosphate hydrolase | H2O + Alpha,alpha'-Trehalose 6-phosphate => D-Glucose 6-phosphate + D-Glucose | cytosol | 3.2.1.93 | WP_072709880.1 or WP_072710938.1 | -
UDPG4E: UDPglucose 4-epimerase | UDPglucose <=> UDPgalactose | cytosol | 5.1.3.2 | WP_072707243.1 or WP_072709735.1 or WP_072710419.1 or WP_084670021.1 | -
URIH: Uridine hydrolase | H2O + Uridine => D-Ribose + Uracil | cytosol | 3.2.2.3 | WP_072708152.1 | -

Genes: WP_072710826.1, WP_072710719.1, WP_072708769.1, WP_072708794.1, WP_072710655.1, WP_084670211.1, WP_072710770.1, WP_072710657.1, WP_072709985.1, WP_072710260.1, WP_072710385.1, WP_072709955.1, WP_072710326.1, WP_072709719.1, WP_072708208.1, WP_072709071.1, WP_072709073.1, WP_072708152.1, WP_072708792.1, WP_072708150.1, WP_072707965.1, WP_072710192.1, WP_072707249.1, WP_072707767.1, WP_072710644.1, WP_072710053.1, WP_072708800.1, WP_072710363.1, WP_072709809.1, WP_084670173.1, WP_072710543.1, WP_072709410.1, WP_072709880.1, WP_072709807.1, WP_072708798.1, WP_072710201.1, WP_072707467.1, WP_072710418.1, WP_072710992.1, WP_072708403.1, WP_072707438.1, WP_072707797.1, WP_072710406.1, WP_072707170.1, WP_072710938.1, WP_072708052.1, WP_072707243.1, WP_072709735.1, WP_072710419.1, WP_084670021.1